Menaquinone biosynthesis in Notodromas monacha

Class: Quinol/quinone metabolism. Proteins placed by automatic annotation (unreviewed entries).

Other members. Genes: NMOB1V02_LOCUS10201 (A0A7R9GIL9)
